Protoheme biosynthesis in Paenibacillus swuensis

Class: Porphyrin-containing compound metabolism. Proteins placed by automatic annotation (unreviewed entries).

Member: coproporphyrinogen III oxidase (coproporphyrin-forming) (EC 1.3.3.15). Genes: SY83_17035 (A0A172TLB1)
  coproporphyrinogen III + 3 O2 = coproporphyrin III + 3 H2O2 [RHEA:43436]
Member: coproporphyrin ferrochelatase (EC 4.99.1.9). Genes: cpfC (SY83_20780, A0A172TML9)
  Fe-coproporphyrin III + 2 H(+) = coproporphyrin III + Fe(2+) [RHEA:49572]
